UMP biosynthesis via de novo pathway in Pedobacter endophyticus

Class: Pyrimidine metabolism. Proteins placed by automatic annotation (unreviewed entries).

Sub-pathway: (S)-dihydroorotate from bicarbonate
Step 1 of 3: carbamoyl-phosphate synthase (glutamine-hydrolyzing) (EC 6.3.5.5); glutaminase (EC 3.5.1.2). Genes: carA (IZT61_07255, A0A7S9Q058)
  hydrogencarbonate + L-glutamine + 2 ATP + H2O = carbamoyl phosphate + L-glutamate + 2 ADP + phosphate + 2 H(+) [RHEA:18633]
  L-glutamine + H2O = L-glutamate + NH4(+) [RHEA:15889]
Step 2 of 3: aspartate carbamoyltransferase (EC 2.1.3.2). Genes: pyrB (IZT61_20145, A0A7S9KZF8)
  carbamoyl phosphate + L-aspartate = N-carbamoyl-L-aspartate + phosphate + H(+) [RHEA:20013]

Sub-pathway: orotate from (S)-dihydroorotate (quinone route)
Step 1 of 1: dihydroorotate dehydrogenase (quinone) (EC 1.3.5.2). Genes: pyrD (IZT61_22085, A0A7S9KZH9)
  (S)-dihydroorotate + a quinone = orotate + a quinol [RHEA:30187]

Sub-pathway: UMP from orotate
Step 1 of 2: orotate phosphoribosyltransferase (EC 2.4.2.10). Genes: pyrE (IZT61_05100, A0A7S9L437)
  orotidine 5'-phosphate + diphosphate = orotate + 5-phospho-alpha-D-ribose 1-diphosphate [RHEA:10380]
Step 2 of 2: orotidine-5'-phosphate decarboxylase (EC 4.1.1.23). Genes: pyrF (IZT61_20685, A0A7S9PZA0)
  orotidine 5'-phosphate + H(+) = UMP + CO2 [RHEA:11596]
